# RNA processing > organelle machinery > RNA modification > C-to-U RNA editing > PPR-type RNA editing factor activities > RNA editing factor (DEK36)

Organism: Helianthus annuus
Source: MapMan bin assignment (PLAZA 5.0)

Genes assigned to this bin (1):
- HanXRQChr17g0537691

Identifier: 16.11.3.3.4.36
Parent bin: RNA processing > organelle machinery > RNA modification > C-to-U RNA editing > PPR-type RNA editing factor activities
